L-proline biosynthesis in Croceibacterium salegens

Class: Amino-acid biosynthesis. Proteins placed by automatic annotation (unreviewed entries).

Sub-pathway: L-glutamate 5-semialdehyde from L-glutamate
Step 1 of 2: glutamate 5-kinase (EC 2.7.2.11). Genes: proB (GRI89_00445, A0A6I4SQC0)
  L-glutamate + ATP = L-glutamyl 5-phosphate + ADP [RHEA:14877]
Step 2 of 2: glutamate-5-semialdehyde dehydrogenase (EC 1.2.1.41). Genes: proA (GRI89_13425, A0A6I4SZ87)
  L-glutamate 5-semialdehyde + phosphate + NADP(+) = L-glutamyl 5-phosphate + NADPH + H(+) [RHEA:19541]

Sub-pathway: L-proline from L-glutamate 5-semialdehyde
Step 1 of 1: pyrroline-5-carboxylate reductase (EC 1.5.1.2). Genes: proC (GRI89_00470, A0A6I4SRI4)
  L-proline + NAD(+) = (S)-1-pyrroline-5-carboxylate + NADH + 2 H(+) [RHEA:14105]
  L-proline + NADP(+) = (S)-1-pyrroline-5-carboxylate + NADPH + 2 H(+) [RHEA:14109]
